A KEGG organism pathway
Organism: Bacillus velezensis YAU B9601-Y2 (Prokaryotes > Bacteria > Bacilli > Bacillus)
Genes are placed on KEGG's reference pathway by orthology. The organism may not use every step.

[Genes]
- MUS_R0001: 16S ribosomal RNA [K01977]
- MUS_R0006: 16S ribosomal RNA [K01977]
- MUS_R0011: 16S ribosomal RNA [K01977]
- MUS_R0023: 16S ribosomal RNA [K01977]
- MUS_R0026: 16S ribosomal RNA [K01977]
- MUS_R0041: 16S ribosomal RNA [K01977]
- MUS_R0057: 16S ribosomal RNA [K01977]
- MUS_R0062: 16S ribosomal RNA [K01977]
- MUS_R0110: 16S ribosomal RNA [K01977]
- MUS_R0002: 23S ribosomal RNA [K01980]
- MUS_R0007: 23S ribosomal RNA [K01980]
- MUS_R0012: 23S ribosomal RNA [K01980]
- MUS_R0024: 23S ribosomal RNA [K01980]
- MUS_R0027: 23S ribosomal RNA [K01980]
- MUS_R0039: 23S ribosomal RNA [K01980]
- MUS_R0042: 23S ribosomal RNA [K01980]
- MUS_R0058: 23S ribosomal RNA [K01980]
- MUS_R0063: 23S ribosomal RNA [K01980]
- MUS_R0109: 23S ribosomal RNA [K01980]
- MUS_R0003: 5S ribosomal RNA [K01985]
- MUS_R0008: 5S ribosomal RNA [K01985]
- MUS_R0013: 5S ribosomal RNA [K01985]
- MUS_R0025: 5S ribosomal RNA [K01985]
- MUS_R0028: 5S ribosomal RNA [K01985]
- MUS_R0040: 5S ribosomal RNA [K01985]
- MUS_R0043: 5S ribosomal RNA [K01985]
- MUS_R0059: 5S ribosomal RNA [K01985]
- MUS_R0064: 5S ribosomal RNA [K01985]
- MUS_R0108: 5S ribosomal RNA [K01985]
- rpsA (MUS_2539): small subunit ribosomal protein S1 [K02945]
- rpsB (MUS_1804): small subunit ribosomal protein S2 [K02967]
- rpsC (MUS_0131): small subunit ribosomal protein S3 [K02982]
- rpsD (MUS_3239): small subunit ribosomal protein S4 [K02986]
- rpsE (MUS_0140): small subunit ribosomal protein S5 [K02988]
- rpsF (MUS_4489): small subunit ribosomal protein S6 [K02990]
- rpsG (MUS_0121): small subunit ribosomal protein S7 [K02992]
- rpsH (MUS_0137): small subunit ribosomal protein S8 [K02994]
- rpsM (MUS_0147): small subunit ribosomal protein S13 [K02952]
- rpsN (MUS_0920): small subunit ribosomal protein S14 [K02954]
- rpsP (MUS_1750): small subunit ribosomal protein S16 [K02959]
- rpsQ (MUS_0134): small subunit ribosomal protein S17 [K02961]
- rpsT (MUS_2850): 30S ribosomal protein S20 [K02968]
- rplA (MUS_0114): large subunit ribosomal protein L1 [K02863]
- rplB (MUS_0130): large subunit ribosomal protein L2 [K02886]
- rplC (MUS_0126): large subunit ribosomal protein L3 [K02906]
- rplD (MUS_0128): large subunit ribosomal protein L4 [K02926]
- rplE (MUS_0136): large subunit ribosomal protein L5 [K02931]
- rplF (MUS_0138): large subunit ribosomal protein L6 [K02933]
- rbxF (MUS_0120): large subunit ribosomal protein L7A [K07590]
- rplI (MUS_4448): large subunit ribosomal protein L9 [K02939]
- rplJ (MUS_0115): large subunit ribosomal protein L10 [K02864]
- rplK (MUS_0113): large subunit ribosomal protein L11 [K02867]
- rplL (MUS_0116): large subunit ribosomal protein L7/L12 [K02935]
- rplT (MUS_3162): large subunit ribosomal protein L20 [K02887]
- rplU (MUS_3057): 50S ribosomal protein L21 [K02888]
- rplW (MUS_0129): large subunit ribosomal protein L23 [K02892]
- rplX (MUS_0135): large subunit ribosomal protein L24 [K02895]
- ctc (MUS_0058): large subunit ribosomal protein L25 [K02897]
- rpmA (MUS_3055): 50S ribosomal protein L27 [K02899]
- rpmB (MUS_1733): large subunit ribosomal protein L28 [K02902]
- rpmC (MUS_0133): large subunit ribosomal protein L29 [K02904]
- rpmD (MUS_0141): large subunit ribosomal protein L30 [K02907]
- rpmE2 (MUS_3356): 50S ribosomal protein L31 type B [K02909]
- rpmG (MUS_0110): large subunit ribosomal protein L33 [K02913]
- rpmG1 (MUS_2676): large subunit ribosomal protein [K02913]

Name of this pathway: Ribosome - Bacillus velezensis YAU B9601-Y2
KEGG pathway bqy03010
Class: Genetic Information Processing > Translation
